# DNA damage response > homologous recombination repair (HR) > BRCC DNA-damage response complex > component NBA1

Organism: Acer truncatum
Source: MapMan bin assignment (PLAZA 5.0)

Genes assigned to this bin (1):
- Atru.chr7.2018

Identifier: 14.3.2.5
Parent bin: DNA damage response > homologous recombination repair (HR) > BRCC DNA-damage response complex
